Organism: Alysiella filiformis DSM 16848, genome GCF_020162295.1 (Betaproteobacteria); 1 of 6 orthologous groups of one pathway present.

- RnfB, Na+-translocating ferredoxin:NAD+ oxidoreductase RNF, RnfB subunit (COG2878; EC 7.2.1.2): JF568_RS04565 (WP_097113887.1, 283 aa)
Not found in this genome: RnfA (COG4657), RnfC (COG4656), RnfD (COG4658), RnfE (COG4660), RnfG (COG4659)

Pathway or system: Na+-translocating Fd:NADH oxidoreductase.
